A KEGG organism pathway
Organism: Microbacterium plantarum (Prokaryotes > Bacteria > Actinomycetota > Microbacterium)
Derived from the reference map by orthology, which does not show that the pathway is active here.
Only part of this genome's gene assignments is listed here.

[Reactions]
  2-Oxo-3-hydroxy-4-phosphobutanoate <=> O-Phospho-4-hydroxy-L-threonine. O-Phospho-4-hydroxy-L-threonine + 2-Oxoglutarate <=> 2-Oxo-3-hydroxy-4-phosphobutanoate + L-Glutamate (R05085, EC 2.6.1.52). Catalysed by phosphoserine aminotransferase: serC (VC184_10055).
  D-Ribose 5-phosphate + D-Glyceraldehyde 3-phosphate + L-Glutamine => Pyridoxal phosphate. D-Ribose 5-phosphate + D-Glyceraldehyde 3-phosphate + L-Glutamine <=> Pyridoxal phosphate + L-Glutamate + 3 H2O + Orthophosphate (R10089, EC 4.3.3.6). Catalysed by pyridoxal 5'-phosphate synthase pdxS subunit: pdxS (VC184_06250); pyridoxal 5'-phosphate synthase pdxT subunit: pdxT (VC184_06255).
  O-Phospho-4-hydroxy-L-threonine => 4-Hydroxy-L-threonine. O-Phospho-4-hydroxy-L-threonine + H2O <=> 4-Hydroxy-L-threonine + Orthophosphate (R05086, EC 4.2.3.1). Catalysed by threonine synthase: thrC (VC184_10790), thrC (VC184_11185).
  Pyridoxal => Pyridoxal phosphate. ATP + Pyridoxal <=> ADP + Pyridoxal phosphate (R00174, EC 2.7.1.35). Catalysed by pyridoxine kinase: pdxY (VC184_06240).
  Pyridoxine => Pyridoxine phosphate. ATP + Pyridoxine <=> ADP + Pyridoxine phosphate (R01909, EC 2.7.1.35). Catalysed by pyridoxine kinase: pdxY.
  Pyridoxamine => Pyridoxamine phosphate. ATP + Pyridoxamine <=> ADP + Pyridoxamine phosphate (R02493, EC 2.7.1.35). Catalysed by pyridoxine kinase: pdxY.

Name of this pathway: Vitamin B6 metabolism - Microbacterium plantarum
KEGG pathway mpln00750
Class: Metabolism > Metabolism of cofactors and vitamins

[Modules complete in this genome]
  Pyridoxal phosphate biosynthesis, R5P + glyceraldehyde-3P + glutamine => pyridoxal-P (M00916)
